Organism: Zhouia spongiae HN-Y44, genome GCF_022760175.1 (Bacteroidota); 8 of 9 orthologous groups of one pathway present.

- FolE, GTP cyclohydrolase I (COG0302; EC 3.5.4.16): MQE36_RS01680 (WP_242937470.1, 226 aa), MQE36_RS13650 (WP_242936535.1, 198 aa)
- NIF3, GTP cyclohydrolase II (COG0327; EC 3.5.4.16): MQE36_RS01340 (WP_242937410.1, 371 aa)
- PhoA, Alkaline phosphatase (COG1785; EC 3.1.3.1): MQE36_RS12570 (WP_242936327.1, 600 aa)
- FolB, Dihydroneopterin aldolase (COG1539; EC 4.1.2.25): MQE36_RS05025 (WP_242938080.1, 118 aa)
- FolK, 7,8-dihydro-6-hydroxymethylpterin-pyrophosphokinase (COG0801; EC 2.7.6.3): MQE36_RS02440 (WP_242938801.1, 378 aa)
- FolP, Dihydropteroate synthase (COG0294; EC 2.5.1.15): MQE36_RS01540 (WP_242937444.1, 274 aa)
- FolC, Folylpolyglutamate synthase/Dihydrofolate synthase (COG0285; EC 6.3.2.12;EC 6.3.2.17): MQE36_RS08080 (WP_242938653.1, 402 aa)
- FolA, Dihydrofolate reductase (COG0262; EC 1.5.1.3): MQE36_RS02080 (WP_242937547.1, 161 aa), MQE36_RS05685 (WP_242938207.1, 179 aa)
Not found in this genome: FolE2 (COG1469)

Pathway or system: Folate biosynthesis.
